Glycine biosynthesis in Turneriella parva DSM 21527

Class: Amino-acid biosynthesis. Proteins placed by automatic annotation (unreviewed entries).

Sub-pathway: glycine from L-serine
Step 1 of 1: glycine hydroxymethyltransferase (EC 2.1.2.1). Genes: glyA (Turpa_3190, I4B972)
  (6R)-5,10-methylene-5,6,7,8-tetrahydrofolate + glycine + H2O = (6S)-5,6,7,8-tetrahydrofolate + L-serine [RHEA:15481]
